# Cellular respiration > tricarboxylic acid cycle > mitochondrial NAD-dependent malate dehydrogenase

Organism: Oropetium thomaeum
Source: MapMan bin assignment (PLAZA 5.0)

Genes assigned to this bin (2):
- Ot_Chr3_g11775
- Ot_Chr5_g03817

Identifier: 2.3.8
Parent bin: Cellular respiration > tricarboxylic acid cycle
